Organism: Rhizobacter gummiphilus NS21, genome GCF_002116905.1 (Betaproteobacteria); 9 of 11 orthologous groups of one pathway present.

- Gld, Glucose 1-dehydrogenase (COG2303; EC 1.1.5.9): A4W93_RS00990 (WP_085748832.1, 548 aa), A4W93_RS06955 (WP_085749924.1, 532 aa), A4W93_RS07235 (WP_085749974.1, 531 aa), A4W93_RS25790 (WP_085753339.1, 555 aa), A4W93_RS28165 (WP_085753762.1, 545 aa), A4W93_RS28995 (WP_085753915.1, 534 aa), A4W93_RS29310 (WP_085753975.1, 536 aa)
- Gnl, Gluconolactonase (COG3386; EC 3.1.1.17): A4W93_RS00915 (WP_085748820.1, 423 aa), A4W93_RS05295 (WP_085749620.1, 368 aa), A4W93_RS11130 (WP_237357760.1, 302 aa), A4W93_RS11310 (WP_218919193.1, 1040 aa), A4W93_RS17750 (WP_085751871.1, 389 aa), A4W93_RS27315 (WP_085753613.1, 294 aa), A4W93_RS27610 (WP_085753667.1, 307 aa)
- GntK, Gluconate kinase (COG3265; EC 2.7.1.12): A4W93_RS15380 (WP_237357547.1, 166 aa)
- GntF, Gluconate kinase (COG1070; EC 2.7.1.12): A4W93_RS00240 (WP_085748699.1, 468 aa), A4W93_RS06525 (WP_085749847.1, 454 aa), A4W93_RS22235 (WP_085752683.1, 489 aa)
- Gad, Gluconate dehydratase (COG4948; EC 4.2.1.39): A4W93_RS04435 (WP_085749460.1, 444 aa), A4W93_RS05305 (WP_085749622.1, 384 aa), A4W93_RS07050 (WP_085749940.1, 424 aa), A4W93_RS12035 (WP_085750830.1, 387 aa), A4W93_RS17140 (WP_085751760.1, 384 aa)
- CutA, Glyceraldehyde dehydrogenase large chain (COG1529; EC 1.2.99.8): A4W93_RS01565 (WP_085748940.1, 922 aa), A4W93_RS02270 (WP_085749075.1, 754 aa), A4W93_RS14915 (WP_085751348.1, 753 aa), A4W93_RS14965 (WP_085751358.1, 736 aa)
- CutB, Glyceraldehyde dehydrogenase medium chain (COG1319; EC 1.2.99.8): A4W93_RS01560 (WP_085748939.1, 275 aa), A4W93_RS14910 (WP_085751347.1, 244 aa), A4W93_RS14960 (WP_085751357.1, 316 aa)
- CutC, Glyceraldehyde dehydrogenase small chain (COG2080; EC 1.2.99.8): A4W93_RS01565 (WP_085748940.1, 922 aa), A4W93_RS02265 (WP_237357842.1, 138 aa), A4W93_RS14920 (WP_085751349.1, 153 aa), A4W93_RS14955 (WP_085751356.1, 217 aa)
- GckA, Glycerate 2-kinase (COG2379; EC 2.7.1.165): A4W93_RS27295 (WP_099960000.1, 432 aa)
Not found in this genome: Gdh (COG1063), GarK (COG1929)

Pathway or system: Non-phosphorylated Entner-Doudoroff pathway.
